Pathway: Taurine and hypotaurine metabolism - Lentilactobacillus terminaliae
KEGG pathway ltm00430
Organism: Lentilactobacillus terminaliae (Prokaryotes > Bacteria > Bacilli > Lentilactobacillus)
Genes are placed on KEGG's reference pathway by orthology. The organism may not use every step.
Only part of this genome's gene assignments is listed here.
Class: Metabolism > Metabolism of other amino acids

## Reactions
Acetyl-CoA <=> Acetyl phosphate. Acetyl-CoA + Orthophosphate <=> CoA + Acetyl phosphate (R00230, EC 2.3.1.8). Catalysed by phosphate acetyltransferase: pta (O0236_004160).

## Modules complete in this genome
Phosphate acetyltransferase-acetate kinase pathway, acetyl-CoA => acetate (M00579)
